Clusters of the STRING functional association network
Organism: Selaginella moellendorffii

Mixed, incl. Regulation of microtubule depolymerization, and Regulator of MON1-CCZ1 complex: D8QMN7_SELML, D8QPF7_SELML, D8QX15_SELML, D8R2T3_SELML, D8R7I6_SELML, D8RT72_SELML, D8S079_SELML, D8SGG7_SELML, D8SL22_SELML, D8SNE9_SELML, D8SQL7_SELML, D8SRH1_SELML, D8SXV8_SELML, GT77C1-1, GT77C1-2, D8TCS9_SELML
Mixed, incl. Regulation of microtubule depolymerization, and Regulator of MON1-CCZ1 complex: D8QMN7_SELML, D8QPF7_SELML, D8QX15_SELML, D8R7I6_SELML, D8RT72_SELML, D8SNE9_SELML, D8SQL7_SELML, D8SRH1_SELML, D8SXV8_SELML, GT77C1-1, GT77C1-2
Regulator of MON1-CCZ1 complex, and Arabinosyltransferase activity: D8QX15_SELML, D8RT72_SELML, D8SQL7_SELML, D8SRH1_SELML, GT77C1-1, GT77C1-2
Regulation of lipid kinase activity, and Beige/BEACH domain: D8S7A0_SELML, D8S7P4_SELML, D8S7P5_SELML, D8T412_SELML, D8T413_SELML
Ferroportin1 (FPN1), and Response to iron ion: D8RAU0_SELML, D8RDA3_SELML, D8RSA4_SELML, D8RSF3_SELML, D8T0G4_SELML
Mixed, incl. Beta-carotene isomerase D27-like, and Protein RETICULATA-related: D8QMI4_SELML, D8QPW2_SELML, D8QQL7_SELML, D8QQP7_SELML, D8QTR6_SELML, D8QWA0_SELML, D8QYZ1_SELML, D8QZG0_SELML, D8R053_SELML, D8R3C9_SELML, D8R883_SELML, D8R8B1_SELML, D8RA70_SELML, D8RB97_SELML, D8RFR8_SELML, D8RR48_SELML, D8RR53_SELML, SELMODRAFT_640, D8RT26_SELML, D8RWF0_SELML, D8RX21_SELML, D8RX25_SELML, D8RYD6_SELML, D8S0Z6_SELML, D8S109_SELML, D8S6W8_SELML, D8SAL1_SELML, D8SBM5_SELML, D8SI15_SELML, SELMODRAFT_624, D8SKL1_SELML, D8SLA7_SELML, D8SQH0_SELML, D8SVC5_SELML, D8SZT1_SELML, D8T026_SELML, D8T3S0_SELML, D8T7E1_SELML, D8TCZ9_SELML, D8TD45_SELML
Mixed, incl. Beta-carotene isomerase D27-like, and Signaling by PTK6: D8QMI4_SELML, D8QQP7_SELML, D8QTR6_SELML, D8R053_SELML, D8R883_SELML, D8RB97_SELML, D8RFR8_SELML, D8RR48_SELML, D8RR53_SELML, D8RT26_SELML, D8RX21_SELML, D8RX25_SELML, D8S0Z6_SELML, D8S109_SELML, D8S6W8_SELML, D8SBM5_SELML, D8SLA7_SELML, D8SQH0_SELML, D8SZT1_SELML, D8T026_SELML, D8T3S0_SELML, D8T7E1_SELML, D8TCZ9_SELML
Mixed, incl. Beta-carotene isomerase D27-like, and Signaling by PTK6: D8QMI4_SELML, D8QQP7_SELML, D8R883_SELML, D8RFR8_SELML, D8RR48_SELML, D8RR53_SELML, D8RT26_SELML, D8RX21_SELML, D8RX25_SELML, D8S0Z6_SELML, D8S109_SELML, D8S6W8_SELML, D8SBM5_SELML, D8SLA7_SELML, D8SQH0_SELML, D8T026_SELML, D8T7E1_SELML, D8TCZ9_SELML
Mixed, incl. Protein IN CHLOROPLAST ATPASE BIOGENESIS, and Beta-carotene isomerase D27-like: D8QMI4_SELML, D8QQP7_SELML, D8R883_SELML, D8RFR8_SELML, D8RR48_SELML, D8RR53_SELML, D8RT26_SELML, D8RX25_SELML, D8S6W8_SELML, D8SQH0_SELML
Mixed, incl. Protein IN CHLOROPLAST ATPASE BIOGENESIS, and Protein CbbY-like: D8QMI4_SELML, D8R883_SELML, D8RR53_SELML, D8S6W8_SELML, D8SQH0_SELML
Deoxyribonucleotide biosynthetic process, and Deoxycytidylate deaminase-related: D8QSJ7_SELML, D8QTW0_SELML, D8QVH4_SELML, D8QVP4_SELML, D8RFM2_SELML, D8RJR7_SELML, D8RPX5_SELML, D8RZQ1_SELML, D8S628_SELML, D8S629_SELML, D8S790_SELML, D8S8T9_SELML, D8SA97_SELML, D8SAG7_SELML, D8SQ47_SELML, mBAC8-2, D8SZ14_SELML, mBAC8-1, D8TCI0_SELML, D8TER3_SELML
Mixed, incl. Signaling by PTK6: D8S0Z6_SELML, D8S109_SELML, D8SBM5_SELML, D8T026_SELML, D8T7E1_SELML
Fructosamine/Ketosamine-3-kinase, and Beta-carotene isomerase D27-like: D8QTR6_SELML, D8R053_SELML, D8RB97_SELML, D8SZT1_SELML, D8T3S0_SELML
Deoxyribonucleotide biosynthetic process, and Deoxycytidylate deaminase-related: D8QTW0_SELML, D8QVP4_SELML, D8RFM2_SELML, D8RJR7_SELML, D8RPX5_SELML, D8RZQ1_SELML, D8S628_SELML, D8S629_SELML, D8S8T9_SELML, D8SA97_SELML, D8SAG7_SELML, D8SQ47_SELML, mBAC8-2, mBAC8-1, D8TCI0_SELML
Mixed, incl. PGR5-like protein 1, and Positive regulation of telomerase activity: D8QPW2_SELML, D8QQL7_SELML, D8QWA0_SELML, D8QYZ1_SELML, D8QZG0_SELML, D8R3C9_SELML, D8R8B1_SELML, D8RA70_SELML, SELMODRAFT_640, D8RWF0_SELML, D8SAL1_SELML, D8SI15_SELML, SELMODRAFT_624, D8SKL1_SELML, D8SVC5_SELML, D8TD45_SELML
Mixed, incl. Positive regulation of telomerase activity, and EF-hand domain: D8QPW2_SELML, D8QWA0_SELML, D8R3C9_SELML, SELMODRAFT_640, D8SAL1_SELML, D8SI15_SELML, SELMODRAFT_624, D8SKL1_SELML
Deoxyribonucleoside monophosphate biosynthetic process, and Thymidylate kinase: D8QTW0_SELML, D8QVP4_SELML, D8RFM2_SELML, D8RJR7_SELML, D8RPX5_SELML, D8RZQ1_SELML, D8S8T9_SELML, D8SA97_SELML, D8SAG7_SELML, D8SQ47_SELML
PGR5-like protein 1, and Protein RETICULATA-related: D8QQL7_SELML, D8QZG0_SELML, D8R8B1_SELML, D8RWF0_SELML, D8TD45_SELML
Deoxyribonucleoside monophosphate biosynthetic process, and Thymidylate kinase: D8QTW0_SELML, D8RZQ1_SELML, D8SA97_SELML, D8SAG7_SELML, D8SQ47_SELML
Mostly uncharacterized, incl. O-acetyltransferase activity, and Heme catabolic process: D8QMZ0_SELML, GT29A2, D8QU33_SELML, D8QU67_SELML, D8QV16_SELML, D8QV52_SELML, D8QX05_SELML, D8QYG1_SELML, D8R5W2_SELML, D8R733_SELML, D8R793_SELML, D8RDL4_SELML, D8RDL5_SELML, D8RFA1_SELML, D8RU31_SELML, D8RW91_SELML, D8S745_SELML, D8S8T8_SELML, D8SAK9_SELML, D8SB03_SELML, D8SCY0_SELML, D8SDF5_SELML, D8SG36_SELML, D8SH37_SELML, D8SH44_SELML, D8SML2_SELML, D8SNR3_SELML, D8SS53_SELML, D8STH5_SELML, D8SVI0_SELML, D8SXV0_SELML, D8SYX1_SELML, D8T0N0_SELML, D8T2F3_SELML, D8T2U7_SELML, D8T2U8_SELML, D8T3N9_SELML, D8T8D0_SELML, D8TAW6_SELML, D8TBN8_SELML, D8TD49_SELML, D8TDN7_SELML
Mostly uncharacterized, incl. O-acetyltransferase activity, and Transmembrane Fragile-X-F protein: D8QMZ0_SELML, GT29A2, D8QU33_SELML, D8QU67_SELML, D8QV16_SELML, D8QV52_SELML, D8QX05_SELML, D8R733_SELML, D8R793_SELML, D8RDL4_SELML, D8RDL5_SELML, D8RW91_SELML, D8S745_SELML, D8S8T8_SELML, D8SAK9_SELML, D8SB03_SELML, D8SCY0_SELML, D8SH37_SELML, D8SH44_SELML, D8SML2_SELML, D8SNR3_SELML, D8SS53_SELML, D8STH5_SELML, D8SVI0_SELML, D8SXV0_SELML, D8SYX1_SELML, D8T0N0_SELML, D8T2F3_SELML, D8T2U7_SELML, D8T2U8_SELML, D8T3N9_SELML, D8T8D0_SELML, D8TAW6_SELML, D8TBN8_SELML, D8TD49_SELML, D8TDN7_SELML
Mostly uncharacterized, incl. Transmembrane Fragile-X-F protein , and Low psii accumulation1 / Rep27: D8QMZ0_SELML, GT29A2, D8QU33_SELML, D8QU67_SELML, D8QV16_SELML, D8QV52_SELML, D8R733_SELML, D8R793_SELML, D8RW91_SELML, D8S745_SELML, D8S8T8_SELML, D8SAK9_SELML, D8SB03_SELML, D8SH44_SELML, D8SML2_SELML, D8SNR3_SELML, D8SS53_SELML, D8STH5_SELML, D8SVI0_SELML, D8SYX1_SELML, D8T0N0_SELML, D8T2F3_SELML, D8T3N9_SELML, D8T8D0_SELML, D8TAW6_SELML, D8TBN8_SELML, D8TD49_SELML, D8TDN7_SELML
Mostly uncharacterized, incl. Transmembrane Fragile-X-F protein , and Low psii accumulation1 / Rep27: D8QMZ0_SELML, GT29A2, D8QU67_SELML, D8QV16_SELML, D8R733_SELML, D8R793_SELML, D8RW91_SELML, D8S745_SELML, D8S8T8_SELML, D8SAK9_SELML, D8SNR3_SELML, D8SS53_SELML, D8STH5_SELML, D8SVI0_SELML, D8SYX1_SELML, D8T0N0_SELML, D8T2F3_SELML, D8T3N9_SELML, D8T8D0_SELML, D8TAW6_SELML, D8TBN8_SELML, D8TDN7_SELML
Mixed, incl. Transmembrane Fragile-X-F protein , and Nuclear Receptor transcription pathway: D8QU67_SELML, D8QV16_SELML, D8S745_SELML, D8S8T8_SELML, D8STH5_SELML, D8SVI0_SELML, D8SYX1_SELML, D8T0N0_SELML, D8T2F3_SELML, D8T8D0_SELML, D8TAW6_SELML, D8TDN7_SELML
Mixed, incl. Transmembrane Fragile-X-F protein , and Low psii accumulation1 / Rep27: D8QU67_SELML, D8SVI0_SELML, D8SYX1_SELML, D8T2F3_SELML, D8T8D0_SELML, D8TDN7_SELML
Mixed, incl. Low psii accumulation1 / Rep27, and Magnesium chelatase activity: D8QMZ0_SELML, D8R733_SELML, D8R793_SELML, D8RW91_SELML, D8SNR3_SELML, D8TBN8_SELML
Mixed, incl. Tyrosyl-DNA phosphodiesterase, and Movement in host: D8QU33_SELML, D8QV52_SELML, D8SB03_SELML, D8SH44_SELML, D8TD49_SELML
Ribosomal protein S21, and O-acetyltransferase activity: D8QX05_SELML, D8RDL5_SELML, D8SCY0_SELML, D8SH37_SELML, D8SXV0_SELML, D8T2U8_SELML
Heme catabolic process, and Protein of unknown function DUF1223: D8QYG1_SELML, D8R5W2_SELML, D8RFA1_SELML, D8RU31_SELML, D8SDF5_SELML, D8SG36_SELML
Deoxyribonucleoside monophosphate biosynthetic process, and Thymidylate kinase: D8QVP4_SELML, D8RFM2_SELML, D8RJR7_SELML, D8RPX5_SELML, D8S8T9_SELML
Mixed, incl. COPI-independent Golgi-to-ER retrograde traffic, and Sin3 complex: D8QPP3_SELML, D8QSG5_SELML, D8QSI3_SELML, D8QTT3_SELML, D8QXS5_SELML, D8QXY4_SELML, D8R019_SELML, D8R1N1_SELML, D8RMB3_SELML, D8RMB7_SELML, D8RNX6_SELML, Rab18-1, D8RUJ5_SELML, D8RUP4_SELML, D8RV26_SELML, D8S7B1_SELML, D8SDA1_SELML, D8SKT2_SELML, D8SLE5_SELML, D8SLE8_SELML, D8SQ34_SELML, D8ST92_SELML, D8SVZ4_SELML, D8SW22_SELML, D8SW26_SELML, D8SWM5_SELML, D8SZ15_SELML, D8SZ38_SELML, D8SZW6_SELML, D8T048_SELML, D8T272_SELML, D8T4N7_SELML, D8TB51_SELML, D8TB75_SELML, D8TBD3_SELML
Mixed, incl. Sin3 complex, and Kinesin-like protein: D8QSG5_SELML, D8QSI3_SELML, D8QTT3_SELML, D8QXY4_SELML, D8R019_SELML, D8R1N1_SELML, D8RMB3_SELML, D8RMB7_SELML, D8RNX6_SELML, D8RUP4_SELML, D8SLE5_SELML, D8SLE8_SELML, D8ST92_SELML, D8SVZ4_SELML, D8SW22_SELML, D8SW26_SELML, D8SWM5_SELML, D8SZW6_SELML, D8T272_SELML, D8T4N7_SELML, D8TB51_SELML, D8TB75_SELML, D8TBD3_SELML
Mixed, incl. Sin3 complex, and Kinesin-like protein: D8QSG5_SELML, D8QTT3_SELML, D8R019_SELML, D8R1N1_SELML, D8RMB3_SELML, D8RMB7_SELML, D8RNX6_SELML, D8SLE5_SELML, D8SLE8_SELML, D8ST92_SELML, D8SVZ4_SELML, D8SZW6_SELML, D8T272_SELML, D8T4N7_SELML, D8TB51_SELML, D8TB75_SELML, D8TBD3_SELML
Mostly uncharacterized, incl. Anoctamin, and Sin3 complex: D8R019_SELML, D8R1N1_SELML, D8RMB3_SELML, D8RMB7_SELML, D8RNX6_SELML, D8SLE5_SELML, D8SLE8_SELML, D8ST92_SELML, D8SVZ4_SELML, D8TB51_SELML, D8TBD3_SELML
Sin3 complex, and Kinesin-like protein: D8R019_SELML, D8RMB3_SELML, D8RMB7_SELML, D8SLE5_SELML, D8SVZ4_SELML
Protein of unknown function DUF3754, and Arachidonate production from DAG: D8QXY4_SELML, D8RUP4_SELML, D8SW22_SELML, D8SW26_SELML, D8SWM5_SELML
Mixed, incl. Rab3GAP catalytic subunit, and Rab3GAP regulatory subunit: D8QPP3_SELML, D8QXS5_SELML, Rab18-1, D8RUJ5_SELML, D8RV26_SELML, D8S7B1_SELML, D8SDA1_SELML, D8SKT2_SELML, D8SZ15_SELML, D8SZ38_SELML, D8T048_SELML
Rab3GAP catalytic subunit, and Rab3GAP regulatory subunit: D8QPP3_SELML, D8QXS5_SELML, Rab18-1, D8RV26_SELML, D8SKT2_SELML, D8T048_SELML
CCAAT/enhancer-binding protein C/EBP, and Protein spinster-like: D8RCW1_SELML, D8RSV3_SELML, D8S8I9_SELML, D8SQ46_SELML, D8T0A1_SELML
Mixed, incl. G protein activity, and Mitotic cytokinetic process: PK, D8R2A9_SELML, D8R505_SELML, D8R8F6_SELML, D8RCC9_SELML, D8RCE1_SELML, D8RG16_SELML, D8RJ58_SELML, D8RRB2_SELML, D8RRY8_SELML, D8RT44_SELML, D8RX77_SELML, D8S3Z9_SELML, D8SAQ0_SELML, D8SCP1_SELML, D8SJK6_SELML, D8SPH0_SELML, D8SQJ3_SELML, D8SWQ3_SELML, TES-1, D8SXB9_SELML, D8T4T7_SELML, TES-2
